Beta-alanine biosynthesis III

Organism: Theobroma cacao
Source: Plant Reactome R-TCA-1119297; GO: beta-alanine biosynthetic process (GO:0019483)

Inferred computationally, by protein orthology, from the curated rice pathway; names of forms and residue numbers follow that pathway's proteins.

Parent pathway: Amino acid biosynthesis

Steps, following the curated links (steps without a link are placed after those that make their inputs):

1. Conversion of uracil to dihydrouracil
Reaction: NADPH + Ura => 5,6-Dihydrouracil + NADP+
Takes place in: plastid stroma
Enzyme or catalyst: TCM_012994, dihydropyrimidine dehydrogenase (NADP+) activity (EC 1.3.1.2)
Where:
  Ura = uracil

2. Conversion of dihydrouracil to ureidopropionate
Reaction: H2O + 5,6-Dihydrouracil => UPROP
Takes place in: cytosol
Enzyme or catalyst: TCM_040900, dihydropyrimidinase activity (EC 3.5.2.2)
Where:
  UPROP = N-carbamoyl-beta-alaninate
Followed by: step 3

3. Formation of Beta-alanine from ureidopropionate
Reaction: H2O + UPROP => NH3 + CO2 + b-Ala
Takes place in: cytosol
Enzyme or catalyst: TCM_007373, beta-ureidopropionase activity (EC 3.5.1.6)
Where:
  b-Ala = beta-alanine zwitterion

Genes (3): TCM_007373, TCM_012994, TCM_040900